Tetrahydrofolate biosynthesis in Tupaia belangeri chinensis

Class: Cofactor biosynthesis. Proteins placed by automatic annotation (unreviewed entries).

Sub-pathway: 5,6,7,8-tetrahydrofolate from 7,8-dihydrofolate
Step 1 of 1: dihydrofolate reductase (EC 1.5.1.3). Genes: TREES_T100004127 (L9KL07), TREES_T100019308 (L9L4C5)
  (6S)-5,6,7,8-tetrahydrofolate + NADP(+) = 7,8-dihydrofolate + NADPH + H(+) [RHEA:15009]
